CDK12
Organism: Homo sapiens
Modification: phosphorylation
Evidence: text mining, prediction, high-throughput screens or automatic expansion of pathway diagrams; not curated as such by hand; the effect may be indirect
Protein name: Cyclin-dependent kinase 12

Proteins and sites reported downstream:
CDK1: Thr161 [REACH]
CDK2: Thr160 [REACH]
EIF4EBP1: Ser65 [Sparser; PMID 33191406]; Thr70 [Sparser; PMID 33191406]